MapMan bin: Protein biosynthesis > ribosome biogenesis > rRNA biosynthesis > post-transcriptional rRNA modification > methylation > C/D small nucleolar ribonucleoprotein (snoRNP) rRNA methylation complex > auxiliary assembly component NUFIP
Species: Aegilops tauschii
Database: MapMan bin assignment (PLAZA 5.0)
Identifier: 17.1.1.2.1.5.5
Parent bin: Protein biosynthesis > ribosome biogenesis > rRNA biosynthesis > post-transcriptional rRNA modification > methylation > C/D small nucleolar ribonucleoprotein (snoRNP) rRNA methylation complex

Genes assigned to this bin (1):
- AET3Gv20764600
